# RNA biosynthesis > RNA polymerase II-dependent transcription > transcription initiation > TFIIh basal transcription factor complex > CAK kinase module > cyclin-dependent kinase component

Organism: Miscanthus sinensis
Source: MapMan bin assignment (PLAZA 5.0)

Genes assigned to this bin (2):
- Misin16G130000
- Misin17G130200

Identifier: 15.3.3.5.2.2
Parent bin: RNA biosynthesis > RNA polymerase II-dependent transcription > transcription initiation > TFIIh basal transcription factor complex > CAK kinase module
